UDP-N-acetyl-alpha-D-glucosamine biosynthesis in Gossypium davidsonii

Class: Nucleotide-sugar biosynthesis. Proteins placed by automatic annotation (unreviewed entries).

Sub-pathway: N-acetyl-alpha-D-glucosamine 1-phosphate from alpha-D-glucosamine 6-phosphate (route I)
Step 1 of 2: glucosamine-phosphate N-acetyltransferase (EC 2.3.1.4). Genes: Godav_019605 (A0A7J8R0C1)
  D-glucosamine 6-phosphate + acetyl-CoA = N-acetyl-D-glucosamine 6-phosphate + CoA + H(+) [RHEA:10292]
Step 2 of 2: phosphoacetylglucosamine mutase (EC 5.4.2.3). Genes: Godav_018760 (A0A7J8QXF7)
  N-acetyl-alpha-D-glucosamine 1-phosphate = N-acetyl-D-glucosamine 6-phosphate [RHEA:23804]
